# Lysine degradation - Myxococcus stipitatus
KEGG pathway msd00310
Organism: Myxococcus stipitatus (Prokaryotes > Bacteria > Myxococcota > Myxococcus)
Derived from the reference map by orthology, which does not show that the pathway is active here.
Only part of this genome's gene assignments is listed here.
Class: Metabolism > Amino acid metabolism

Reactions:
Glutaryl-CoA => Crotonoyl-CoA. Glutaryl-CoA + Electron-transferring flavoprotein <=> Crotonoyl-CoA + Reduced electron-transferring flavoprotein + CO2 (R02488, EC 1.3.8.6). Catalysed by glutaryl-CoA dehydrogenase: MYSTI_01433.
Crotonoyl-CoA => (S)-3-Hydroxybutanoyl-CoA. (S)-3-Hydroxybutanoyl-CoA <=> Crotonoyl-CoA + H2O (R03026, EC 4.2.1.17). Catalysed by 3-hydroxyacyl-CoA dehydrogenase / enoyl-CoA hydratase / 3-hydroxybutyryl-CoA epimerase: MYSTI_05936.
(S)-3-Hydroxybutanoyl-CoA <=> Acetoacetyl-CoA. (S)-3-Hydroxybutanoyl-CoA + NAD+ <=> Acetoacetyl-CoA + NADH + H+ (R01975, EC 1.1.1.35). Catalysed by 3-hydroxyacyl-CoA dehydrogenase / enoyl-CoA hydratase / 3-hydroxybutyryl-CoA epimerase: MYSTI_05936.
Acetoacetyl-CoA => Acetyl-CoA. 2 Acetyl-CoA <=> CoA + Acetoacetyl-CoA (R00238, EC 2.3.1.9). Catalysed by acetyl-CoA C-acetyltransferase: MYSTI_04126, MYSTI_04819, MYSTI_04977, MYSTI_06123.
[Dihydrolipoyllysine-residue succinyltransferase] S-glutaryldihydrolipoyllysine => Glutaryl-CoA. Glutaryl-CoA + Enzyme N6-(dihydrolipoyl)lysine <=> CoA + [Dihydrolipoyllysine-residue succinyltransferase] S-glutaryldihydrolipoyllysine (R02571, EC 2.3.1.61). Catalysed by 2-oxoglutarate dehydrogenase E2 component (dihydrolipoamide succinyltransferase): MYSTI_06663.
Enzyme N6-(dihydrolipoyl)lysine => Enzyme N6-(lipoyl)lysine. Enzyme N6-(dihydrolipoyl)lysine + NAD+ <=> Enzyme N6-(lipoyl)lysine + NADH + H+ (R07618, EC 1.8.1.4). Catalysed by dihydrolipoyl dehydrogenase: MYSTI_03731.
(3S)-3,6-Diaminohexanoate <=> (3S,5S)-3,5-Diaminohexanoate (R03275, EC 5.4.3.3). Catalysed by beta-lysine 5,6-aminomutase beta subunit: MYSTI_04875.
(3S,5S)-3,5-Diaminohexanoate <=> (S)-5-Amino-3-oxohexanoic acid. (3S,5S)-3,5-Diaminohexanoate + H2O + NAD+ <=> (S)-5-Amino-3-oxohexanoic acid + Ammonia + NADH + H+ (R03349, EC 1.4.1.11). Catalysed by L-erythro-3,5-diaminohexanoate dehydrogenase: MYSTI_04880.
D-Lysine <=> (2R,5S)-2,5-Diaminohexanoate (R02852, EC 5.4.3.3). Catalysed by beta-lysine 5,6-aminomutase beta subunit: MYSTI_04875.
4-Trimethylammoniobutanal => 4-Trimethylammoniobutanoate. 4-Trimethylammoniobutanal + NAD+ + H2O <=> 4-Trimethylammoniobutanoate + NADH + H+ (R03283, EC 1.2.1.3). Catalysed by aldehyde dehydrogenase (NAD+): MYSTI_00631, MYSTI_00632, MYSTI_06222.
